Pathway: Ubiquinone and other terpenoid-quinone biosynthesis - Propioniciclava sp. MC1595
KEGG pathway brt00130
Organism: Propioniciclava sp. MC1595 (Prokaryotes > Bacteria > Actinomycetota > Propioniciclava)
Genes are placed on KEGG's reference pathway by orthology. The organism may not use every step.
Class: Metabolism > Metabolism of cofactors and vitamins

Ubiquinone (UQ), also called coenzyme Q, and plastoquinone (PQ) are electron carriers in oxidative phosphorylation and photosynthesis, respectively. The quinoid nucleus of ubiquinone is derived from the shikimate pathway; 4-hydroxybenzoate is directly formed from chorismate in bacteria, while it can be formed from either chorismate or tyrosine in yeast. The following biosynthesis of terpenoid moiety involves reactions of prenylation, decarboxylation, and three hydroxylations alternating with three methylations. The order of these reactions are somewhat different between bacteria and yeast. Phylloquinone (vitamin K1), menaquinone (vitamin K2), and tocopherol (vitamin E) are fat-soluble vitamins. Phylloquinone is a compound present in all photosynthetic plants serving as a cofactor for photosystem I-mediated electron transport. Menaquinone is an obligatory component of the electron-transfer pathway in bacteria.

Menaquinone biosynthesis, chorismate (+ polyprenyl-PP) => menaquinol (module M00116, partly present)
Step 1: Chorismate <=> Isochorismate (R01717, EC 5.4.4.2). Catalysed by menaquinone-specific isochorismate synthase: J4N02_13170.
Step 2: Isochorismate => 2-Succinyl-5-enolpyruvyl-6-hydroxy-3-cyclohexene-1-carboxylate. Isochorismate + 2-Oxoglutarate <=> 2-Succinyl-5-enolpyruvyl-6-hydroxy-3-cyclohexene-1-carboxylate + CO2 (R08165, EC 2.2.1.9). Catalysed by 2-succinyl-5-enolpyruvyl-6-hydroxy-3-cyclohexene-1-carboxylate synthase: menD (J4N02_13180).
Step 3: 2-Succinyl-5-enolpyruvyl-6-hydroxy-3-cyclohexene-1-carboxylate => (1R,6R)-6-Hydroxy-2-succinylcyclohexa-2,4-diene-1-carboxylate. Reaction R08166. No gene is listed for this step.
Step 4: (1R,6R)-6-Hydroxy-2-succinylcyclohexa-2,4-diene-1-carboxylate => 2-Succinylbenzoate. 2-Succinylbenzoate + H2O <=> (1R,6R)-6-Hydroxy-2-succinylcyclohexa-2,4-diene-1-carboxylate (R04031, EC 4.2.1.113). Catalysed by o-succinylbenzoate synthase: J4N02_13175.
Step 5: 2-Succinylbenzoate => 2-Succinylbenzoyl-CoA. ATP + 2-Succinylbenzoate + CoA <=> AMP + Diphosphate + 2-Succinylbenzoyl-CoA (R04030, EC 6.2.1.26). Catalysed by o-succinylbenzoate---CoA ligase: J4N02_13160.
Step 6: 2-Succinylbenzoyl-CoA <=> 1,4-Dihydroxy-2-naphthoyl-CoA. 2-Succinylbenzoyl-CoA <=> 1,4-Dihydroxy-2-naphthoyl-CoA + H2O (R07263, EC 4.1.3.36). Catalysed by naphthoate synthase: J4N02_13165.
Step 7: 1,4-Dihydroxy-2-naphthoyl-CoA => 1,4-Dihydroxy-2-naphthoate. Reaction R07262. No gene is listed for this step.
Step 8: 1,4-Dihydroxy-2-naphthoate + all-trans-Polyprenyl diphosphate => Demethylmenaquinol. all-trans-Polyprenyl diphosphate + 1,4-Dihydroxy-2-naphthoate <=> Demethylmenaquinol + Diphosphate + CO2 (R10757, EC 2.5.1.74). Catalysed by 1,4-dihydroxy-2-naphthoate polyprenyltransferase: J4N02_12650.
Step 9: Demethylmenaquinol => Menaquinol. Demethylmenaquinol + S-Adenosyl-L-methionine <=> Menaquinol + S-Adenosyl-L-homocysteine (R09736, EC 2.1.1.163). Catalysed by demethylmenaquinone methyltransferase / 2-methoxy-6-polyprenyl-1,4-benzoquinol methylase: J4N02_12635.

Further reactions
- 2,3-Dimethyl-5-phytylquinol <=> gamma-Tocopherol (R07502, EC 5.5.1.24). Catalysed by tocopherol cyclase: J4N02_07000.
- 2-Methyl-6-phytylquinol <=> delta-Tocopherol (R07503, EC 5.5.1.24). Catalysed by tocopherol cyclase: J4N02_07000.
- 6-Geranylgeranyl-2,3-dimethylbenzene-1,4-diol => gamma-Tocotrienol. gamma-Tocotrienol <=> 6-Geranylgeranyl-2,3-dimethylbenzene-1,4-diol (R10624, EC 5.5.1.24). Catalysed by tocopherol cyclase: J4N02_07000.
- 6-Geranylgeranyl-2-methylbenzene-1,4-diol => delta-Tocotrienol. delta-Tocotrienol <=> 6-Geranylgeranyl-2-methylbenzene-1,4-diol (R10623, EC 5.5.1.24). Catalysed by tocopherol cyclase: J4N02_07000.
- 2-Methoxy-6-all-trans-polyprenyl-1,4-benzoquinol => 5-Methoxy-2-methyl-3-(all-trans-polyprenyl)benzene-1,4-diol. S-Adenosyl-L-methionine + 2-Methoxy-6-all-trans-polyprenyl-1,4-benzoquinol <=> S-Adenosyl-L-homocysteine + 5-Methoxy-2-methyl-3-(all-trans-polyprenyl)benzene-1,4-diol (R09737, EC 2.1.1.201). Catalysed by demethylmenaquinone methyltransferase / 2-methoxy-6-polyprenyl-1,4-benzoquinol methylase: J4N02_12635.
- 2-Polyprenyl-6-methoxy-1,4-benzoquinone + S-Adenosyl-L-methionine <=> 2-Polyprenyl-3-methyl-6-methoxy-1,4-benzoquinone + S-Adenosyl-L-homocysteine (R08774). Catalysed by demethylmenaquinone methyltransferase / 2-methoxy-6-polyprenyl-1,4-benzoquinol methylase: J4N02_12635.

Compounds on the reference map, across all species
L-Tyrosine; 4-Hydroxybenzoate; p-Coumaroyl-CoA; Chorismate; Geranyl diphosphate; Geranylgeranyl diphosphate; Ubiquinol; trans-Cinnamate; Homogentisate; 4-Coumarate; Menaquinone; Isochorismate; 3-(4-Hydroxyphenyl)pyruvate; Phylloquinone; alpha-Tocopherol; gamma-Tocopherol; 2-Succinylbenzoate; 4-Hydroxybenzoyl-CoA; 2-Succinylbenzoyl-CoA; Phylloquinol; 1,4-Dihydroxy-2-naphthoate; (R)-3-(4-Hydroxyphenyl)lactate; 4-(beta-D-Glucosyloxy)benzoate; all-trans-Nonaprenyl diphosphate; Phytyl diphosphate; 2-Polyprenylphenol; (1R,6R)-6-Hydroxy-2-succinylcyclohexa-2,4-diene-1-carboxylate; Menaquinol; all-trans-Polyprenyl diphosphate; 4-Hydroxy-3-polyprenylbenzoate; Vitamin K1 epoxide; Spirodilactone; Geranylhydroquinone; 2-Phytyl-1,4-naphthoquinone; delta-Tocopherol; beta-Tocopherol; alpha-Tocotrienol; beta-Tocotrienol; gamma-Tocotrienol; delta-Tocotrienol; 1,4-Dihydroxy-2-naphthoyl-CoA; 2-Methyl-6-phytylquinol; 2,3-Dimethyl-5-phytylquinol; 2-Succinyl-5-enolpyruvyl-6-hydroxy-3-cyclohexene-1-carboxylate; Plastoquinol-9; Futalosine; Dehypoxanthine futalosine; Cyclic dehypoxanthine futalosine; 1,4-Dihydroxy-6-naphthoate; Shikonin; 2-Polyprenyl-6-hydroxyphenol; 2-Polyprenyl-6-methoxyphenol; 3,4-Dihydroxy-5-polyprenylbenzoate; 3-Methoxy-4-hydroxy-5-polyprenylbenzoate; 2-Methyl-6-solanyl-1,4-benzoquinol; Geranyl-hydroxybenzoate; 3''-Hydroxy-geranylhydroquinone; Deoxyshikonin; Dihydroechinofuran; Dihydroshikonofuran; Demethylmenaquinol; 2-Methoxy-6-all-trans-polyprenyl-1,4-benzoquinol; 5-Methoxy-2-methyl-3-(all-trans-polyprenyl)benzene-1,4-diol; 2,3-Epoxymenaquinone; 6-Geranylgeranyl-2-methylbenzene-1,4-diol; 6-Geranylgeranyl-2,3-dimethylbenzene-1,4-diol; 3-[(1-Carboxyvinyl)oxy]benzoate; 6-Amino-6-deoxyfutalosine; Demethylphylloquinol; 3-Demethylubiquinol; 2-Carboxy-1,4-naphthoquinone

Related pathways
- Oxidative phosphorylation; Phenylalanine, tyrosine and tryptophan biosynthesis; Terpenoid backbone biosynthesis
